Pathway: Phenylalanine, tyrosine and tryptophan biosynthesis - Leishmania orientalis
KEGG pathway loi00400
Organism: Leishmania orientalis (Eukaryotes > Protists > Euglenozoa > Kinetoplasts)
Projected from a reference pathway through KEGG orthologs, so not all of it need apply to this organism.
Class: Metabolism > Amino acid metabolism

Reactions
Phenylpyruvate <=> L-Phenylalanine. L-Phenylalanine + 2-Oxoglutarate <=> Phenylpyruvate + L-Glutamate (R00694, EC 2.6.1.1, 2.6.1.5). Catalysed by tyrosine aminotransferase: LSCM4_00246 (92356269), LSCM4_00248 (92356271), LSCM4_00249 (92356272); aspartate aminotransferase, cytoplasmic: LSCM4_01256 (92357247); aspartate aminotransferase, mitochondrial: LSCM4_05322 (92361202).
3-(4-Hydroxyphenyl)pyruvate <=> L-Tyrosine. L-Tyrosine + 2-Oxoglutarate <=> 3-(4-Hydroxyphenyl)pyruvate + L-Glutamate (R00734, EC 2.6.1.1, 2.6.1.5). Catalysed by tyrosine aminotransferase: LSCM4_00246, LSCM4_00248, LSCM4_00249; aspartate aminotransferase, cytoplasmic: LSCM4_01256; aspartate aminotransferase, mitochondrial: LSCM4_05322.
L-Phenylalanine => L-Tyrosine. Tetrahydrobiopterin + L-Phenylalanine + Oxygen <=> Dihydrobiopterin + L-Tyrosine + H2O (R01795, EC 1.14.16.1). Catalysed by phenylalanine-4-hydroxylase: LSCM4_03877 (92359805).
